One subsystem of EMBL GEMs Marivita cryptomonadis CL SK44, a genome-scale metabolic model of Marivita cryptomonadis CL SK44: 9 reactions and 12 genes.
The model file names no subsystems; reactions are grouped by the subsystem or pathway that their identifiers have in BiGG, VMH, KEGG or MetaCyc, so a group may be only a fragment of its pathway.

- CoA + S Succinyldihydrolipoamide => Succinyl-CoA + Dihydrolipoamide in the cytosol. Oxoglutarate dehydrogenase (dihydrolipoamide S-succinyltransferase) (EC 2.3.1.61), encoded by odhB [WP_085628043_1] or MCRY_RS05665 [WP_085628524_1].
- ATP + CoA + Succinate <=> ADP + Phosphate + Succinyl-CoA in the cytosol. Succinyl-CoA synthetase (ADP-forming) (EC 6.2.1.5), encoded by sucD [WP_085628045_1] and sucC [WP_085628047_1].
- Fumarate + H2O <=> L-Malate in the cytosol. Fumarase (EC 4.2.1.2), encoded by fumC [WP_085632795_1].
- L-Malate + NAD+ <=> H+ + NADH + Oxaloacetate in the cytosol. Malate dehydrogenase (EC 1.1.1.37), encoded by mdh [WP_085628049_1].
- Acetyl-CoA + H2O + Oxaloacetate => Citrate + CoA + H+ in the cytosol. Citrate synthase (EC 2.3.3.3), encoded by MCRY_RS01405 [WP_085627665_1] or gltA [WP_085632137_1] or MCRY_RS18145 [WP_085632511_1].
- Citrate <=> Isocitrate in the cytosol. Aconitase (EC 4.2.1.3), encoded by acnA [WP_085629958_1].
- Cis-Aconitate + H2O <=> Isocitrate in the cytosol. Aconitase (half-reaction B, Isocitrate hydro-lyase) (EC 4.2.1.3), encoded by acnA [WP_085629958_1].
- Isocitrate + NADP+ <=> 2-Oxoglutarate + CO2 + NADPH in the cytosol. Isocitrate dehydrogenase (NADP) (EC 1.1.1.42), encoded by MCRY_RS01180 [WP_085627625_1] or MCRY_RS13585 [WP_085630763_1].
- Citrate <=> Cis-Aconitate + H2O in the cytosol. Aconitase (half-reaction A, Citrate hydro-lyase) (EC 4.2.1.3), encoded by acnA [WP_085629958_1].

Genes: acnA, odhB, MCRY_RS05665, MCRY_RS01405, gltA, MCRY_RS18145, fumC, MCRY_RS01180, MCRY_RS13585, mdh, sucD, sucC

Subsystem: Citric Acid Cycle